9544 (GEMsforTrophicLevels): Fatty acid oxidation (part 3 of 3)
Organism: Macaca mulatta
485 reactions and 63 genes.

reaction | equation | compartment | EC | gene rule | PMID
RE3165R | dihomo-gamma-linolenoyl-CoA + H+ + malonyl-CoA -> CO2 + CoA + 3-oxo-docosa-cis,cis,cis-10,13,16-trienoyl-CoA | endoplasmic reticulum | - | ELOVL5 or ELOVL2 or ELOVL6 | 10970790
RE3170R | (8Z,11Z,14Z,17Z)-eicosatetraenoyl-CoA + H+ + malonyl-CoA -> CO2 + CoA + 3-oxo-docosa-10,13,16,19-all-cis-tetraenoyl-CoA | endoplasmic reticulum | - | ELOVL5 or ELOVL2 or ELOVL6 | 10970790
RE3174R | 10,13,16,19-docosatetraenoyl-CoA + H+ + malonyl-CoA -> CO2 + CoA + 3-oxo-tetracosa-12,15,18,21-all-cis-tetraenoyl-CoA | endoplasmic reticulum | - | ELOVL5 or ELOVL2 or ELOVL6 | 10970790
RE3248M: Enoyl Coenzyme A Hydratase | 3alpha,7alpha,12alpha-trihydroxy-5beta-cholest-24-enoyl-CoA + H2O <-> 24(R),25(R)-Varanoyl Coenzyme A | mitochondria | 4.2.1.17 | HADHA or HADHB or ECHS1 or EHHADH | 10709654
RE3250M: 3-Hydroxyacyl Coenzyme A Dehydrogenase | NAD+ + 24(R),25(R)-Varanoyl Coenzyme A <-> H+ + NADH + 24-Oxo-25(R)-Trihydroxycoprostanoyl Coenzyme A | mitochondria | 1.1.1.35 | HSD17B10 or ENSMMUG00000017685 or HADH or EHHADH | 10709654
RE3248X: Enoyl Coenzyme A Hydratase | 3alpha,7alpha,12alpha-trihydroxy-5beta-cholest-24-enoyl-CoA + H2O <-> 24(R),25(R)-Varanoyl Coenzyme A | peroxisome | 4.2.1.17 | EHHADH | 10709654
RE3250X: 3-Hydroxyacyl Coenzyme A Dehydrogenase | NAD+ + 24(R),25(R)-Varanoyl Coenzyme A <-> H+ + NADH + 24-Oxo-25(R)-Trihydroxycoprostanoyl Coenzyme A | peroxisome | 1.1.1.35 | ENSMMUG00000017685 or EHHADH | 10709654
RE3250C: 3-Hydroxyacyl Coenzyme A Dehydrogenase | NAD+ + 24(R),25(R)-Varanoyl Coenzyme A <-> H+ + NADH + 24-Oxo-25(R)-Trihydroxycoprostanoyl Coenzyme A | cytosol | 1.1.1.35 | - | 10709654
RE3624X: Acyl Coenzyme A Oxidase | O2 + Cis-6-Dodecenoyl Coenzyme A -> H2O2 + trans,cis-lauro-2,6-dienoyl-CoA | peroxisome | 1.3.3.6 | ACOX2 or ACOX3 or ACOX1 | 11356164, 7775433
RE3627C: 3-Hydroxyacyl Coenzyme A Dehydrogenase | H+ + NADPH + 2-trans-4-cis-decadienoyl-CoA <-> NADP+ + trans-3-decenoyl-CoA | cytosol | 1.1.1.35 | HSD17B10 | 11356164, 7775433
2MB2COAc: Transport of 2-Methylcrotonoyl Coenzyme A into Cytosol | tiglyl-CoA [mitochondria] <-> tiglyl-CoA [cytosol] | several | - | DBI or ENSMMUG00000040029 | 20511713, 11859412, 16908521, 8001684
3HBCOARc: Transport of (R)-3-Hydroxybutanoyl Coenzyme A into Cytosol | (R)-3-hydroxybutanoyl-CoA [mitochondria] <-> (R)-3-hydroxybutanoyl-CoA [cytosol] | several | - | DBI or ENSMMUG00000040029 | 20511713, 11859412, 16908521, 8001684
C4CRNe: Transport of Butyryl Carnitine into the Extra Cellular Space | O-butanoylcarnitine [cytosol] -> O-butanoylcarnitine [extracellular] | several | 1.1.1.62 | - | -
C8CRNe: Transport of Octanoyl Carnitine into the Extra Cellular Space | L-octanoylcarnitine [cytosol] -> L-octanoylcarnitine [extracellular] | several | - | - | -
DCATDr: Transport of Decanoate (N-C10:0) into the E.R. by Diffusion | decanoic acid [cytosol] <-> decanoic acid [endoplasmic reticulum] | several | - | - | -
FAOXMC10OHMC10r: Fatty Acid Omega Oxidation (Mc10->W-Ohmc10), Endoplasmatic Reticulum | H+ + NADPH + O2 + decanoic acid -> H2O + NADP+ + W-Hydroxydecanoicacid | endoplasmic reticulum | - | ENSMMUG00000010734 | -
OMHDEACIDTD: Transport of W-Hydroxydecanoic Acid by Diffusion | W-Hydroxydecanoicacid [endoplasmic reticulum] <-> W-Hydroxydecanoicacid [cytosol] | several | - | - | 10331655, 11478366
FAOXOHMC10DC10c: Fatty Acid Omega Oxidation (W-Ohmc10->Dc10) | H2O + 2 NAD+ + W-Hydroxydecanoicacid -> 3 H+ + 2 NADH + Sebacicacid | cytosol | - | ADH5 and ALDH3A2 | -
SEBACACT: Activation of Sebacic Acidd | ATP + CoA + Sebacicacid -> AMP + PPi + Sebacoyl Coenzyme A | cytosol | - | - | -
SEBACIDtx: Transport of Sebacic Acid into Cytosol (Diffusion) | Sebacicacid [peroxisome] <-> Sebacicacid [cytosol] | several | - | - | -
DOCO13EFATP: Absorption Or Uptake of 13-Docosenoic Acid into Cells | ATP [cytosol] + cis-erucic acid [extracellular] + CoA [cytosol] -> AMP [cytosol] + PPi [cytosol] + 13-Docosenoyl Coenzyme A [cytosol] | several | - | SLC27A1 or SLC27A2 or SLC27A4 or SLC27A6 or SLC27A5 or SLC27A3 | 16868315, 17901542, 17495600
DOCOSACTDr: Transport of Docosanoic Acid by Diffusion | behenic acid [cytosol] <-> behenic acid [endoplasmic reticulum] | several | - | - | 10331655, 11478365
FAOXC22C22DCHYr: Fatty Acid Omega Oxidation by Hydroxylases (C22->C22Dc), Endoplasmatic Reticulum | behenic acid + 2 H+ + 3 NADPH + 3 O2 -> 4 H2O + 3 NADP+ + Docosanedioicacid | endoplasmic reticulum | - | ENSMMUG00000010734 | 15716582, 19783438
DOCOSADIACTD: Transport of Docosanedioic Acid by Diffusion | Docosanedioicacid [endoplasmic reticulum] <-> Docosanedioicacid [cytosol] | several | - | - | 10331655, 11478366
DOCOSDIACTD: Excretion of Docosanedioic Acid | Docosanedioicacid [cytosol] <-> Docosanedioicacid [extracellular] | several | - | - | 15716582
FAOXC22OHC22r: Fatty Acid Omega Oxidation (C22->W-Ohc22), Endoplasmatic Reticulum | behenic acid + NADPH + O2 -> H2O + NADP+ + W-Hydroxydocosanoicacid | endoplasmic reticulum | - | ENSMMUG00000010734 | 15716582, 19783438
OMHDOCOSACTD: Transport of W-Hydroxydocosanoic Acid by Diffusion | W-Hydroxydocosanoicacid [endoplasmic reticulum] <-> W-Hydroxydocosanoicacid [cytosol] | several | - | - | 10331655, 11478366
FAOXOHC22C22DCc: Fatty Acid Omega Oxidation (W-Ohc22->C22Dc) | H2O + 2 NAD+ + W-Hydroxydocosanoicacid -> 2 H+ + 2 NADH + Docosanedioicacid | cytosol | - | ADH5 and ALDH3A2 | 15716582
FAOXC101C8x: Fatty Acid Beta Oxidation (C10:1->C8:0), Peroxisomal | (2E)-decenoyl-CoA + CoA + H2O + NAD+ -> acetyl-CoA + H+ + NADH + octanoyl-CoA | peroxisome | - | ACAA1 and ENSMMUG00000017685 and EHHADH | 20558530
FAOXC102x: Isomerization (C10:2), Peroxisomal | 3,7-Decadienoyl Coenzyme A -> 2,7-Decadienoyl Coenzyme A | peroxisome | - | ECI2 or EHHADH | 2303409, 10419495
FAOXC102C81x: Fatty Acid Beta Oxidation (C10:2->C8:1), Peroxisomal | CoA + H2O + NAD+ + 2,7-Decadienoyl Coenzyme A -> acetyl-CoA + H+ + NADH + 5-Octenoyl Coenzyme A | peroxisome | - | ACAA1 and ENSMMUG00000017685 and EHHADH | 20558530
FAOXC81C61x: Fatty Acid Beta Oxidation (C8:1->C6:1), Peroxisomal | CoA + H2O + NAD+ + O2 + 5-Octenoyl Coenzyme A -> acetyl-CoA + H+ + H2O2 + NADH + 3-Hexenoyl Coenzyme A | peroxisome | - | ACAA1 and ACOX1 and ENSMMUG00000017685 and EHHADH | 20558530
FAOXC61x: Isomerization (C6:1), Peroxisomal | 3-Hexenoyl Coenzyme A -> (2E)-hexenoyl-CoA | peroxisome | - | ECI2 or EHHADH | 2303409, 10419495
FAOXC61C4x: Fatty Acid Beta Oxidation (C6:1->C4:0), Peroxisomal | (2E)-hexenoyl-CoA + CoA + H2O + NAD+ -> acetyl-CoA + butyryl-CoA + H+ + NADH | peroxisome | - | ACAA1 and ENSMMUG00000017685 and EHHADH | 20064629
FAOXC121C10x: Fatty Acid Beta Xoidation (C12:1->C10), Peroxisomal | (2E)-dodecenoyl-CoA + CoA + H2O + NAD+ -> acetyl-CoA + decanoyl-CoA + H+ + NADH | peroxisome | - | ACAA1 and ENSMMUG00000017685 and EHHADH | 10709653, 11296696, 11330072, 16766224
FAOXC15NADPx: Fatty Acid Alpha Oxidation (2-Hydroxyphytanoyl Coenzyme A) (NADP), Peroxisomal | 2-hydroxyphytanoyl-CoA + H2O + NADP+ -> formyl-CoA + 2 H+ + NADPH + pristanic acid | peroxisome | - | ALDH3A2 and ENSMMUG00000022519 | 11356164, 8144536
FAOXC15NADx: Fatty Acid Alpha Oxidation (2-Hydroxyphytanoyl Coenzyme A) (NAD), Peroxisomal | 2-hydroxyphytanoyl-CoA + H2O + NAD+ -> formyl-CoA + 2 H+ + NADH + pristanic acid | peroxisome | - | ALDH3A2 and ENSMMUG00000022519 | 11591435
FAOXC163x: Isomerization (C16:3), Peroxisomal | 3,7,10-Hexadecatrienoyl Coenzyme A -> 2,7,10-Hexadecatrienoyl Coenzyme A | peroxisome | - | ECI2 or EHHADH | 2303409, 10419495
FAOXC163C142x: Fatty Acid Beta Oxidation (C16:3->C14:2), Peroxisomal | CoA + H2O + NAD+ + 2,7,10-Hexadecatrienoyl Coenzyme A -> acetyl-CoA + H+ + NADH + 5,8-Tetradecadienoyl Coenzyme A | peroxisome | - | ACAA1 and ENSMMUG00000017685 and EHHADH | 20558530
FAOXC142C122x: Fatty Acid Beta Oxidation (C14:2->C12:2), Peroxisomal | CoA + H2O + NAD+ + O2 + 5,8-Tetradecadienoyl Coenzyme A -> acetyl-CoA + H+ + H2O2 + NADH + 3,6-Dodecadienoyl Coenzyme A | peroxisome | - | ACAA1 and ACOX1 and ENSMMUG00000017685 and EHHADH | 20558530
FAOXC122x: Isomerization (C12:2), Peroxisomal | 3,6-Dodecadienoyl Coenzyme A -> 2,6-Dodecadienoyl Coenzyme A | peroxisome | - | ECI2 or EHHADH | 2303409, 10419495
FOAXC122C101x: Fatty Acid Beta Oxidation (C12:2->C10:1), Peroxisomal | CoA + H2O + NAD+ + 2,6-Dodecadienoyl Coenzyme A -> 4-cis-decenoyl-CoA + acetyl-CoA + H+ + NADH | peroxisome | - | ACAA1 and ENSMMUG00000017685 and EHHADH | 20558530
RE1519X | 4-cis-decenoyl-CoA + FAD -> 2-trans-4-cis-decadienoyl-CoA + FADH2 | peroxisome | 1.3.99.13 | ACOX3 or ACOX1 | 10407780, 11356167, 8973539
FAOXC101C102x: Fatty Acid Beta Oxidation (C10:1->C10:2), Peroxisomal | 4-cis-decenoyl-CoA + O2 -> 2-trans-4-cis-decadienoyl-CoA + H2O2 | peroxisome | - | ACOX1 | 18536048, 17458872
FAOXC164x: Isomerization (C16:4), Peroxisomal | 3,7,10,13-Hexadecatetraenoyl Coenzyme A -> 2,7,10,13-Hexadecatetraenoyl Coenzyme A | peroxisome | - | ECI2 or EHHADH | 2303409, 10419495
FAOXC164C143x: Fatty Acid Beta Oxidation (C16:4->C14:3), Peroxisomal | CoA + H2O + NAD+ + 2,7,10,13-Hexadecatetraenoyl Coenzyme A -> acetyl-CoA + H+ + NADH + 5,8,11-Tetradecatrienoyl Coenzyme A | peroxisome | - | ACAA1 and ENSMMUG00000017685 and EHHADH | 7876265, 20558530
FAOXC143C123x: Fatty Acid Beta Oxidation (C14:3->C12:3), Peroxisomal | CoA + H2O + NAD+ + O2 + 5,8,11-Tetradecatrienoyl Coenzyme A -> acetyl-CoA + H+ + H2O2 + NADH + 3,6,9-Dodecatrienoyl Coenzyme A | peroxisome | - | ACAA1 and ACOX1 and ENSMMUG00000017685 and EHHADH | 20558530
FAOXC123x: Isomerization (C12:3), Peroxisomal | 3,6,9-Dodecatrienoyl Coenzyme A -> 2,6,9-Dodecatrienoyl Coenzyme A | peroxisome | - | ECI2 or EHHADH | 2303409, 10419495
FAOXC123C102x: Fatty Acid Beta Oxidation (C12:3->C10:2), Peroxisomal | CoA + H2O + NAD+ + 2,6,9-Dodecatrienoyl Coenzyme A -> acetyl-CoA + H+ + NADH + 4,7-Decadienoyl Coenzyme A | peroxisome | - | ACAA1 and ENSMMUG00000017685 and EHHADH | 20558530, 20064629
FAOXC102C103x: Fatty Acid Beta Oxidation (C10:2->C10:3), Peroxisomal | O2 + 4,7-Decadienoyl Coenzyme A -> H2O2 + 2,4,7-Decatrienoyl Coenzyme A | peroxisome | - | ACOX1 | 18536048, 17458872
FAOXC16BRx: Fatty Acid Activation (C16Br), Peroxisomal | ATP + CoA + Phytanate -> AMP + phytanoyl-CoA + PPi | peroxisome | - | SLC27A2 | 11591435
FAOXC16OHC16r: Fatty Acid Omega Oxidation (C16->W-Ohc16), Endoplasmatic Reticulum | H+ + NADPH + O2 + palmitate -> H2O + NADP+ + 16-hydroxyhexadecanoic acid | endoplasmic reticulum | - | ENSMMUG00000010734 | 4703570, 9827430, 15060085
OMHPALTD: Transport of W-Hydroxypalmitic Acid by Diffusion | 16-hydroxyhexadecanoic acid [endoplasmic reticulum] <-> 16-hydroxyhexadecanoic acid [cytosol] | several | - | - | 10331655, 11478366
FAOXOHC16C16DCc: Fatty Acid Omega Oxidation (W-Ohc16->C16Dc) | 16-hydroxyhexadecanoic acid + H2O + 2 NAD+ -> 3 H+ + 2 NADH + Hexadecanediocacid | cytosol | - | ADH5 and ALDH3A2 | 15060085
HEXDIACtr: Transport of Hexadecanedioc Acid by Diffusion | Hexadecanediocacid [cytosol] <-> Hexadecanediocacid [endoplasmic reticulum] | several | - | - | 10331655, 11478366
FAOXC16DCr: Fatty Acid Activation (C16Dc), Endoplasmatic Reticulum | ATP + CoA + Hexadecanediocacid -> AMP + PPi + Hexadecanedioyl Coenzyme A | endoplasmic reticulum | - | ACSL5 | 15060085
HEXDICOAACBP: Transport of Hexadecanedioyl Coa | Hexadecanedioyl Coenzyme A [endoplasmic reticulum] <-> Hexadecanedioyl Coenzyme A [cytosol] | several | - | DBI or ENSMMUG00000040029 | 20511713, 11859412, 16908521, 8001684
HEXDICOAACBPx: Transport of Hexadecanedioyl Coa | Hexadecanedioyl Coenzyme A [endoplasmic reticulum] -> Hexadecanedioyl Coenzyme A [peroxisome] | several | - | DBI or ENSMMUG00000040029 | 20511713, 11859412, 16908521, 8001684
FAOXC16DCC14DCx: Fatty Acid Beta Oxidation (C16Dc->C14Dc), Peroxisomal | CoA + H2O + NAD+ + O2 + Hexadecanedioyl Coenzyme A -> acetyl-CoA + H+ + H2O2 + NADH + Tetradecanedioyl Coenzyme A | peroxisome | - | ACAA1 and ACOX1 and ENSMMUG00000017685 and EHHADH | 15060085, 9827430
FAOXC14DCC12DCx: Fatty Acid Beta Oxidation (C14Dc->C12Dc), Peroxisomal | CoA + H2O + NAD+ + O2 + Tetradecanedioyl Coenzyme A -> acetyl-CoA + H+ + H2O2 + NADH + Dodecanedioyl Coenzyme A | peroxisome | - | ACAA1 and ACOX1 and ENSMMUG00000017685 and EHHADH | 15060085, 9827430, 12651823
C12DCACOT: Thioesterification of Dodecanedioyl Coenzyme A for Release into Cytosol | H2O + Dodecanedioyl Coenzyme A -> CoA + H+ + Dodecanedioic Acid | peroxisome | - | ACOT8 | 15007068, 18538142
C12DCTD: Transport of Dodecanedioic Acid by Diffusion | Dodecanedioic Acid [peroxisome] <-> Dodecanedioic Acid [cytosol] | several | - | - | -
C12DCACT: Activation of Dodecanedioic Acid | ATP + CoA + Dodecanedioic Acid -> AMP + PPi + Dodecanedioyl Coenzyme A | cytosol | - | - | -
FAOXC12DCC10DCx: Fatty Acid Beta Oxidation (C12Dc->C10Dc), Peroxisomal | CoA + H2O + NAD+ + O2 + Dodecanedioyl Coenzyme A -> acetyl-CoA + H+ + H2O2 + NADH + Sebacoyl Coenzyme A | peroxisome | - | ACAA1 and ACOX1 and ENSMMUG00000017685 and EHHADH | 15060085, 9827430
FAOXC10DCC8DCx: Fatty Acid Beta Oxidation (C10Dc->C8Dc) | CoA + H2O + NAD+ + O2 + Sebacoyl Coenzyme A -> acetyl-CoA + H+ + H2O2 + NADH + Suberyl Coenzyme A | peroxisome | - | ACAA1 and ACOX1 and ENSMMUG00000017685 and EHHADH | 15060085, 9827430
FAOXC8DCC6DCx: Fatty Acid Beta Oxidation (C8Dc->C6Dc), Peroxisomal | CoA + H2O + NAD+ + O2 + Suberyl Coenzyme A -> acetyl-CoA + H+ + H2O2 + NADH + Adipoyl Coenzyme A | peroxisome | - | ACAA1 and ACOX1 and ENSMMUG00000017685 and EHHADH | 15060085, 9827430
ADPCOACROT: Production of Adipoyl Carnitine | L-carnitine + Adipoyl Coenzyme A <-> CoA + Adipoyl Carnitine | peroxisome | - | CROT | 15060085, 20560540
ADPCOAPTE: Thioesterification of Adipoyl Coenzyme A for Release into Cytosol | H2O + Adipoyl Coenzyme A -> CoA + H+ + Adipic Acid | peroxisome | - | ACOT8 | 15007068, 18538142
ADPACtx: Transport into Cytosol (Diffusion) | Adipic Acid [peroxisome] <-> Adipic Acid [cytosol] | several | - | - | -
ADPACDAc: Activation of Adipic Acid for Formation of Adipoyl Carnitine | ATP + CoA + Adipic Acid -> AMP + PPi + Adipoyl Coenzyme A | cytosol | - | - | -
FAOXC6DCC4DCx: Fatty Acid Beta Oxidation (C6Dc->C4Dc), Peroxisomal | CoA + H2O + NAD+ + O2 + Adipoyl Coenzyme A -> acetyl-CoA + H+ + H2O2 + NADH + succinyl-CoA | peroxisome | - | ACAA1 and ACOX1 and ENSMMUG00000017685 and EHHADH | 15060085, 9827430
SUCCCROT: Production of Succinyl Carnitine | L-carnitine + succinyl-CoA <-> CoA + Succinyl Carnitine | peroxisome | - | CROT | 15060085, 20560540
SUCCOAPET: Thioesterification of Succinyl Coenzyme A for Release into Cytosol | H2O + succinyl-CoA -> CoA + H+ + succinate | peroxisome | 3.1.2.3 | ACOT8 | 15007068, 18538142
3HADICOAx: Formation of 3-Hydroxy-Adipoyl Coa | H2O + O2 + Adipoyl Coenzyme A -> H2O2 + 3-Hydroxy-Adipoyl Coenzyme A | peroxisome | 1.3.3.6, 4.2.1.17 | (ACOX1 and EHHADH) or ACOX1 | 2739576
3HADPACx: Formation of 3-Hydroxy-Adipate | H2O + 3-Hydroxy-Adipoyl Coenzyme A -> CoA + H+ + 3-Hydroxy-Adipate | peroxisome | - | - | 2739576
SBCOAACOTx: Thioesterification of Suberyl Coenzyme A for Release into Cytosol | H2O + Suberyl Coenzyme A -> CoA + H+ + Suberic Acid | peroxisome | - | ACOT8 | 15007068, 18538142
SUBEACtx: Transport of Suberic Acid into Cytosol (Diffusion) | Suberic Acid [peroxisome] <-> Suberic Acid [cytosol] | several | - | - | -
SUBERICACT: Activation of Suberic Acid for Formation of Suberyl Carnitine | ATP + CoA + Suberic Acid -> AMP + PPi + Suberyl Coenzyme A | cytosol | - | - | -
SUBERCROT: Production of Suberyl Carnitine | L-carnitine + Suberyl Coenzyme A <-> CoA + Suberyl Carnitine | peroxisome | - | CROT | 15060085, 20560540
3OHSUBCOAx: Formation of 3-Hydoxy-Suberyl Coa | H2O + O2 + Suberyl Coenzyme A -> H2O2 + 3-Hydoxy-Suberyl Coenzyme A | peroxisome | 1.3.3.6, 4.2.1.17 | (ACOX1 and EHHADH) or ACOX1 | -
3OHSUBACx: Formation of 3-Hydoxy-Suberic Acid | H2O + 3-Hydoxy-Suberyl Coenzyme A -> CoA + H+ + 3-Hydoxy-Suberic Acid | peroxisome | - | - | -
SEBCOACROT: Production of Sebacoyl Carnitine | L-carnitine + Sebacoyl Coenzyme A <-> CoA + Sebacoyl Carnitine | peroxisome | - | CROT | 15060085, 20560540
SEBCOAPET: Thioesterification of Sebacoylcoa for Release into Cytosol | H2O + Sebacoyl Coenzyme A -> CoA + H+ + Sebacicacid | peroxisome | - | ACOT8 | 15007068, 18538142
3OHSEBCOAx: Formation of 3-Hydroxy-Sebacoyl Coa | H2O + O2 + Sebacoyl Coenzyme A -> H2O2 + 3-Hydroxy-Sebacoyl Coenzyme A | peroxisome | 1.3.3.6, 4.2.1.17 | (ACOX1 and EHHADH) or ACOX1 | 8295400, 14708889, 1444166
3OHSEBACx: Formation of 3-Hydroxy-Sebacic Acid | H2O + 3-Hydroxy-Sebacoyl Coenzyme A -> CoA + H+ + 3-Hydroxy-Sebacic Acid | peroxisome | - | - | 8295400, 14708889, 1444166
FAOXC12DCx: Production of Dodecanedioyl Carnitine | L-carnitine + Dodecanedioyl Coenzyme A <-> CoA + Dodecanedioyl Carnitine | peroxisome | - | CROT | 15060085, 20560540
FAOXC17C15m: Fatty Acid Beta Oxidation (C17->C15), Mitochondrial | CoA + FAD + H2O + heptadecanoyl-CoA + NAD+ -> acetyl-CoA + FADH2 + H+ + NADH + pentadecanoyl-CoA | mitochondria | - | HADHA and HADHB and ACADVL | -
FAOXC150m: Beta Oxidation of Long Chain Fatty Acid (Odd Chain) | 6 CoA + 6 FAD + 6 H2O + 6 NAD+ + pentadecanoyl-CoA -> 6 acetyl-CoA + 6 FADH2 + 6 H+ + 6 NADH + propanoyl-CoA | mitochondria | 1.3.99.3 | ACADM or ACADS | 2565344
FAOXC15C13m: Fatty Acid Beta Oxidation (C15->C13), Mitochondrial | CoA + FAD + H2O + NAD+ + pentadecanoyl-CoA -> acetyl-CoA + FADH2 + H+ + NADH + Tridecanoyl Coenzyme A | mitochondria | - | HADHA and HADHB and ACADVL | -
FAOXC13C11m: Fatty Acid Beta Oxidation (C13->C11), Mitochondrial | CoA + FAD + H2O + NAD+ + Tridecanoyl Coenzyme A -> acetyl-CoA + FADH2 + H+ + NADH + Undecanoyl Coenzyme A | mitochondria | - | HADHA and HADHB and ACADVL | -
FAOXC11C9m: Fatty Acid Beta Oxidation (C11->C9), Mitochondrial | CoA + FAD + H2O + NAD+ + Undecanoyl Coenzyme A -> acetyl-CoA + FADH2 + H+ + NADH + Nonanoyl Coenzyme A | mitochondria | - | ACAA2 and ACADM and HADH and ECHS1 | -
FAOXC9C7m: Fatty Acid Beta Oxidation (C9->C7), Mitochondrial | CoA + FAD + H2O + NAD+ + Nonanoyl Coenzyme A -> acetyl-CoA + FADH2 + H+ + NADH + Heptanoyl Coenzyme A | mitochondria | - | ACAA2 and ACADM and HADH and ECHS1 | -
FAOXC7C5m: Fatty Acid Beta Oxidation (C7->C5), Mitochondrial | CoA + FAD + H2O + NAD+ + Heptanoyl Coenzyme A -> acetyl-CoA + FADH2 + H+ + NADH + Pentanoyl Coenzyme A | mitochondria | - | ACAA2 and ACADM and HADH and ECHS1 | -
FAOXC5C3x: Fatty Acid Beta Oxidation (C5->C3), Mitochondrial | CoA + FAD + H2O + NAD+ + Pentanoyl Coenzyme A -> acetyl-CoA + FADH2 + H+ + NADH + propanoyl-CoA | mitochondria | - | ACAA2 and ACADS and HADH and ECHS1 | -
FAOXC225C226m: Fatty Acid Beta Oxidation (C22:5->C22:6), Mitochondrial | (4Z,7Z,10Z,13Z,16Z)-docosapentaenoyl-CoA + FAD -> FADH2 + 2,4,7,10,13,16-Docosahexenoyl Coenzyme A | mitochondria | - | ACADVL | -
FAOXC226C225m: Fatty Acid Beta Oxidation (C22:6->C22:5), Mitochondrial | H+ + NADPH + 2,4,7,10,13,16-Docosahexenoyl Coenzyme A -> NADP+ + 3,7,10,13,16-Docosapentenoyl Coenzyme A | mitochondria | - | DECR1 | 7818482
FAOXC225m: Isomerization (C22:5), Mitochondrial | 3,7,10,13,16-Docosapentenoyl Coenzyme A -> 2,7,10,13,16-Docosapentenoyl Coenzyme A | mitochondria | - | ECI1 | -
FAOXC225C204m: Fatty Acid Beta Oxidation (C22:5->C20:4), Mitochondrial | CoA + H2O + NAD+ + 2,7,10,13,16-Docosapentenoyl Coenzyme A -> acetyl-CoA + H+ + NADH + 5,8,11,14-Eicosatetraenoyl Coenzyme A | mitochondria | - | HADHA and HADHB | 20195903, 20490924
FAOXC204C184m: Fatty Acid Beta Oxidation (C20:4->C18:4), Mitochondrial | CoA + FAD + H2O + NAD+ + 5,8,11,14-Eicosatetraenoyl Coenzyme A -> acetyl-CoA + FADH2 + H+ + NADH + 3,6,9,12-Octadecatetraenoyl Coenzyme A | mitochondria | - | HADHA and HADHB and ACADVL | 20195903, 20490924
FAOXC184m: Isomerization of (C18:4), Mitochondrial | 3,6,9,12-Octadecatetraenoyl Coenzyme A -> 2,6,9,12-Octadecatetraenoyl Coenzyme A | mitochondria | - | ECI1 | -
FAOXC184C163m: Fatty Acid Beta Oxidation (C18:4->C16:3), Mitochondrial | CoA + H2O + NAD+ + 2,6,9,12-Octadecatetraenoyl Coenzyme A -> acetyl-CoA + H+ + NADH + 4,7,10-Hexadecatrienoyl Coenzyme A | mitochondria | - | HADHA and HADHB | 20195903, 20490924
FAOXC225x: Isomerization (C22:5), Peroxisomal | 3,7,10,13,16-Docosapentenoyl Coenzyme A -> 2,7,10,13,16-Docosapentenoyl Coenzyme A | peroxisome | - | ECI2 or EHHADH | 2303409, 10419495
FAOXC225C204x: Fatty Acid Beta Oxidation (C22:5->C20:4), Peroxisomal | CoA + H2O + NAD+ + 2,7,10,13,16-Docosapentenoyl Coenzyme A -> acetyl-CoA + H+ + NADH + 5,8,11,14-Eicosatetraenoyl Coenzyme A | peroxisome | - | ACAA1 and ENSMMUG00000017685 and EHHADH | 20064629
FAOXC204C205x: Fatty Acid Beta Oxidation (C20:4->C20:5), Peroxisomal | O2 + 5,8,11,14-Eicosatetraenoyl Coenzyme A -> H2O2 + 2,5,8,11,14-Eicosapentaenoyl Coenzyme A | peroxisome | - | ACOX1 | 18536048, 17458872
FAOXC205C184x: Fatty Acid Beta Oxidation (C20:5->C18:4), Peroxisomal | CoA + H2O + NAD+ + 2,5,8,11,14-Eicosapentaenoyl Coenzyme A -> acetyl-CoA + H+ + NADH + 3,6,9,12-Octadecatetraenoyl Coenzyme A | peroxisome | - | ACAA1 and ENSMMUG00000017685 and EHHADH | 20064629
FAOXC184x: Isomerization (C18:4), Peroxisomal | 3,6,9,12-Octadecatetraenoyl Coenzyme A -> 2,6,9,12-Octadecatetraenoyl Coenzyme A | peroxisome | - | ECI2 or EHHADH | 2303409, 10419495
FAOXC184C163x: Fatty Acid Beta Oxidation (C18:4->C16:3), Peroxisomal | CoA + H2O + NAD+ + 2,6,9,12-Octadecatetraenoyl Coenzyme A -> acetyl-CoA + H+ + NADH + 4,7,10-Hexadecatrienoyl Coenzyme A | peroxisome | - | ACAA1 and ENSMMUG00000017685 and EHHADH | 20064629
FAOXC163C164x: Fatty Acid Beta Oxidation (C16:3->C16:4), Peroxisomal | O2 + 4,7,10-Hexadecatrienoyl Coenzyme A -> H2O2 + 2,4,7,10-Hexadecatetraenoyl Coenzyme A | peroxisome | - | ACOX1 | 18536048, 17458872
FAOXC226C227m: Fatty Acid Beta Oxidation (C22:6->C22:7), Mitochondrial | (4Z,7Z,10Z,13Z,16Z,19Z)-docosahexaenoyl-CoA + FAD -> FADH2 + 2,4,7,10,13,16,19-Docosaheptenoyl Coenzyme A | mitochondria | - | ACADVL | -
FAOXC227C226m: Fatty Acid Beta Oxidation (C22:7->C22:6), Mitochondrial | H+ + NADPH + 2,4,7,10,13,16,19-Docosaheptenoyl Coenzyme A -> NADP+ + 3,7,10,13,16,19-Docosahexenoyl Coenzyme A | mitochondria | - | DECR1 | 7818482
FAOXC226m: Isomerization (C22:6), Mitochondrial | 3,7,10,13,16,19-Docosahexenoyl Coenzyme A -> 2,7,10,13,16,19-Docosahexenoyl Coenzyme A | mitochondria | - | ECI1 | -
FAOXC226C205m: Fatty Acid Beta Oxidation (C22:6->C20:5), Mitochondrial | CoA + H2O + NAD+ + 2,7,10,13,16,19-Docosahexenoyl Coenzyme A -> acetyl-CoA + H+ + NADH + 5,8,11,14,17-Eicosapentenoyl Coenzyme A | mitochondria | - | HADHA and HADHB and ACADVL | 20195903, 20490924
FAOXC205C185m: Fatty Acid Beta Oxidation (C20:5->C18:5), Mitochondrial | CoA + FAD + H2O + NAD+ + 5,8,11,14,17-Eicosapentenoyl Coenzyme A -> acetyl-CoA + FADH2 + H+ + NADH + 3,6,9,12,15-Octadecapentenoyl Coenzyme A | mitochondria | - | HADHA and HADHB and ACADVL | 20195903, 20490924
FAOXC185m: Isomerization (C18:5), Mitochondrial | 3,6,9,12,15-Octadecapentenoyl Coenzyme A -> 2,6,9,12,15-Octadecapentenoyl Coenzyme A | mitochondria | - | ECI1 | -
FAOXC185C164m: Fatty Acid Beta Oxidation (C18:5->C16:4), Mitochondrial | CoA + H2O + NAD+ + 2,6,9,12,15-Octadecapentenoyl Coenzyme A -> acetyl-CoA + H+ + NADH + 4,7,10,13-Hexadecatetraenoyl Coenzyme A | mitochondria | - | HADHA and HADHB and ACADVL | 20195903, 20490924
5EIPENCm: Hydrolysis of 5, 8, 11, 14, 17-Eicosapentenoylcoa to 5, 8, 11, 14, 17-Eicosapentenoic Acid | H2O + 5,8,11,14,17-Eicosapentenoyl Coenzyme A -> CoA + H+ + 5,8,11,14,17-Eicosapentenoic Acid | mitochondria | 3.1.2.2 | ACOT7 or ACOT8 or ACOT13 | 11755680
FAOXC241C221x: Fatty Acid Beta Oxidation (C24:1->C22:1), Peroxisomal | (15Z)-tetracosenoyl-CoA + CoA + H2O + NAD+ + O2 -> acetyl-CoA + H+ + H2O2 + NADH + 13-Docosenoyl Coenzyme A | peroxisome | - | ACAA1 and ACOX1 and ENSMMUG00000017685 and EHHADH | 20626744
FAOXC221C201x: Fatty Acid Beta Oxidation (C22:1->C20:1), Peroxisomal | CoA + H2O + NAD+ + O2 + 13-Docosenoyl Coenzyme A -> acetyl-CoA + H+ + H2O2 + NADH + 11-Eicosenoyl Coenzyme A | peroxisome | - | ACAA1 and ACOX1 and ENSMMUG00000017685 and EHHADH | 20626744
FAOXC201C181x: Fatty Acid Beta Xoidation (C20:1->C18:1), Peroxisomal | CoA + H2O + NAD+ + O2 + 11-Eicosenoyl Coenzyme A -> acetyl-CoA + H+ + H2O2 + NADH + 9-Octadecenoyl Coenzyme A | peroxisome | - | ACAA1 and ACOX1 and ENSMMUG00000017685 and EHHADH | 20626744, 3821403
FAOXC181C161x: Fatty Acid Beta Xoidation (C18:1->C16:1), Peroxisomal | CoA + H2O + NAD+ + O2 + 9-Octadecenoyl Coenzyme A -> acetyl-CoA + H+ + H2O2 + NADH + 7-Hexadecenoyl Coenzyme A | peroxisome | - | ACAA1 and ACOX1 and ENSMMUG00000017685 and EHHADH | 10709653, 11296696, 11330072, 16766224, 3821403
FAOXC161C141x: Fatty Acid Beta Xoidation (C16:1->C14:1), Peroxisomal | CoA + H2O + NAD+ + O2 + 7-Hexadecenoyl Coenzyme A -> acetyl-CoA + H+ + H2O2 + NADH + 5-Tetradecenoyl Coenzyme A | peroxisome | - | ACAA1 and ACOX1 and ENSMMUG00000017685 and EHHADH | 10709653, 11296696, 11330072, 16766224
FAOXC141C121x: Fatty Acid Beta Xoidation (C14:1->C12:1), Peroxisomal | CoA + H2O + NAD+ + O2 + 5-Tetradecenoyl Coenzyme A -> (3Z)-dodecenoyl-CoA + acetyl-CoA + H+ + H2O2 + NADH | peroxisome | - | ACAA1 and ACOX1 and ENSMMUG00000017685 and EHHADH | 10709653, 11296696, 11330072, 16766224
FAOXC5C5OHm: Fatty Acid Beta Oxidation (C5->C5Oh), Mitochondrial | 3-methylcrotonyl-CoA + H2O -> 3-Hydroxyisovaleryl Coenzyme A | mitochondria | - | - | -
HIVCACBP: Transport of 3-Hydroxyisovalerylcoa from Mitochondria into the Cytosol | 3-Hydroxyisovaleryl Coenzyme A [mitochondria] <-> 3-Hydroxyisovaleryl Coenzyme A [cytosol] | several | - | DBI or ENSMMUG00000040029 | 20511713, 11859412, 16908521, 8001684
FAOXC9BRC7BRm: Fatty Acid Beta Oxidation (C9Br->C7Br), Mitochondrial | CoA + FAD + H2O + NAD+ + 4,8-Dimethylnonanoyl Coenzyme A -> acetyl-CoA + FADH2 + H+ + NADH + 2,6-Dimethyl Heptanoyl Coenzyme A | mitochondria | - | - | 9469587, 9714723, 11591435
FAOXTC182TC162m: Fatty Acid Beta Oxidation Trans (C18:2->C16:2), Mitochondrial | (6Z,9Z)-octadecadienoyl-CoA + CoA + FAD + H2O + NAD+ -> acetyl-CoA + FADH2 + H+ + NADH + Trans7,10-Hexadecadienoyl Coenzyme A | mitochondria | - | HADHA and HADHB and ACADVL | 20195903, 20490924
FAOXC162C162OHm: Fatty Acid Beta Oxidation (C16:2->C16:2Oh), Mitochondrial | FAD + H2O + Trans7,10-Hexadecadienoyl Coenzyme A -> FADH2 + 3-Hydroxy Trans7,10-Hexadecadienoyl Coenzyme A | mitochondria | - | HADHA and ACADVL | 21281499
C162ACBP: Transport of 3-Hydroxy Trans7, 10-Hexadecadienoylcoa from Mitochondria into Cytosol | 3-Hydroxy Trans7,10-Hexadecadienoyl Coenzyme A [mitochondria] <-> 3-Hydroxy Trans7,10-Hexadecadienoyl Coenzyme A [cytosol] | several | - | DBI or ENSMMUG00000040029 | 20511713, 11859412, 16908521, 8001684
FAOXTC162TC142m: Fatty Acid Beta Oxidation Trans (C16:2->C14:2), Mitochondrial | CoA + FAD + H2O + NAD+ + Trans7,10-Hexadecadienoyl Coenzyme A -> acetyl-CoA + FADH2 + H+ + NADH + Trans5,8Tetradecadienoyl Coenzyme A | mitochondria | - | HADHA and HADHB and ACADVL | 20195903, 20490924
FAOXC142C142OHm: Fatty Acid Beta Oxidation (C14:2->C14:2Oh), Mitochondrial | FAD + H2O + Trans5,8Tetradecadienoyl Coenzyme A -> FADH2 + 3-Hydroxy Trans5,8Tetradecadienoyl Coenzyme A | mitochondria | - | HADHA and ACADVL | 21281499
C142ACBP: Transport of 3-Hydroxytetradeca Dienoyl Coenzyme A from Mitochondria into Cytosol | 3-Hydroxy Trans5,8Tetradecadienoyl Coenzyme A [mitochondria] <-> 3-Hydroxy Trans5,8Tetradecadienoyl Coenzyme A [cytosol] | several | - | DBI or ENSMMUG00000040029 | 20511713, 11859412, 16908521, 8001684
FAOXTC142TC122m: Fatty Acid Beta Oxidation Trans (C14:2->C12:2), Mitochondrial | CoA + FAD + H2O + NAD+ + Trans5,8Tetradecadienoyl Coenzyme A -> acetyl-CoA + FADH2 + H+ + NADH + Trans3,6Dodecadienoyl Coenzyme A | mitochondria | - | HADHA and HADHB and ACADVL | 20195903, 20490924
FAOXTC122m: Isomerization Trans (C12:2), Mitochondrial | Trans3,6Dodecadienoyl Coenzyme A -> Trans2,6Dodecadienoyl Coenzyme A | mitochondria | - | ECI1 | -
FAOXTC122TC101m: Fatty Acid Beta Oxidation Trans (C12:2->C10:1), Mitochondrial | CoA + H2O + NAD+ + Trans2,6Dodecadienoyl Coenzyme A -> acetyl-CoA + H+ + NADH + Trans4Decenoyl Coenzyme A | mitochondria | - | ACAA2 and HADH and ECHS1 | 20195903, 20490924
FAOXTC101TC102m: Fatty Acid Beta Oxidation Trans (C10:1->C10:2), Mitochondrial | FAD + Trans4Decenoyl Coenzyme A -> FADH2 + Cis2Trans4Decadienoyl Coenzyme A | mitochondria | - | ACADM | 15337167
FAOXTC102C101m: Fatty Acid Beta Oxidation Trans (C10:2->C10:1), Mitochondrial | H+ + NADPH + Cis2Trans4Decadienoyl Coenzyme A -> NADP+ + trans-3-decenoyl-CoA | mitochondria | - | DECR1 | 7818482
THEXDDm: Hydrolysis of Trans7, 10-Hexadecadienoylcoa to 7Z, 10Z-Hexadecadienoic Acid | H2O + Trans7,10-Hexadecadienoyl Coenzyme A -> CoA + H+ + 7Z,10Z-Hexadecadienoic Acid | mitochondria | 3.1.2.2 | ACOT7 or ACOT8 or ACOT13 | 11755680
GLUTCOAACBP: Transport of Glutaryl Coenzyme A from Mitochondria into Cytosol | glutaryl-CoA [mitochondria] <-> glutaryl-CoA [cytosol] | several | - | DBI or ENSMMUG00000040029 | 20511713, 11859412, 16908521, 8001684
IVCOAACBP: Transport of Isovaleryl Coenzyme A from Mitochondria into Cytosol | isovaleryl-CoA [mitochondria] -> isovaleryl-CoA [cytosol] | several | - | DBI or ENSMMUG00000040029 | 20511713, 11859412, 16908521, 8001684
OCT11EFATP: Uptake of Vaccenic Acid | ATP [cytosol] + cis-vaccenic acid [extracellular] + CoA [cytosol] -> AMP [cytosol] + PPi [cytosol] + 11-Octadecenoyl Coenzyme A [cytosol] | several | - | SLC27A1 or SLC27A2 or SLC27A4 or SLC27A6 or SLC27A5 or SLC27A3 | 16868315, 17901542, 17495600
SUCCACT: Activation of Succinate | ATP + CoA + succinate -> AMP + PPi + succinyl-CoA | cytosol | - | - | -
TDCRNe: Transport of Myristoyl Carnitine into Extra Cellular Space | tetradecenoylcarnitine(5) [cytosol] -> tetradecenoylcarnitine(5) [extracellular] | several | - | - | -
CE4843HYDc: Acylcoa Hydrolase, Cis, Cis-11, 14-Eicosadienoyl Coenzyme A | (11Z,14Z)-eicosadienoyl-CoA + H2O -> CoA + H+ + Cis,Cis-11,14-Eicosadienoic Acid | cytosol | 3.1.2.2 | - | -
HXCOAc: Acylcoa Hydrolase, Cytosolic | H2O + hexanoyl-CoA <-> CoA + H+ + Hexanoate (N-C6:0) | cytosol | 3.1.2.2 | - | -
TETDECA511ACc: Hydrolysis of Tetradecadienoyl Coenzyme A to Cis-5, 8-Tetradecadienoic Acid | H2O + Tetradecadienoyl Coenzyme A -> CoA + H+ + Cia-5,8, Tetradecadienoic Acid | cytosol | 3.1.2.2 | - | -
CAPROICc: Formation of Hexanoic Acid | H2O + hexanoyl-CoA -> CoA + H+ + hexanoic acid | cytosol | - | - | 8371066
5OHHEXAc: Formation of 5-Hydroxy-Hexanoate | H+ + hexanoic acid + NADPH + O2 -> H2O + NADP+ + 5-Hydroxyhexanoic Acid | cytosol | - | - | 8371066
7OHOCTAc: Formation of 7-Hydroxy-Octanoate | H+ + NADPH + O2 + octanoic acid -> H2O + NADP+ + 7-Hydroxy-Octanoate | cytosol | - | - | 8799296, 2094705
ETHMALCOAc: Formation of Ethylmalonyl Coa | butyryl-CoA + CO2 -> H+ + Ethylmalonyl Coenzyme A | cytosol | - | - | 500826, 8283379, 22133302, 8725270
ETHMALACc: Formation of Ethylmalonic Acid | H2O + Ethylmalonyl Coenzyme A -> CoA + H+ + Ethylmalonic Acid | cytosol | - | - | 500826, 8283379, 22133302, 8725270
METHSUCCOAc: Formation of Methyl-Succinyl Coa | Ethylmalonyl Coenzyme A -> Methyl-Succinyl Coenzyme A | cytosol | 1.1.1.27 | - | 8799296, 2094705
METHSUCC: Formation of Methyl-Succinate | H2O + Methyl-Succinyl Coenzyme A -> CoA + H+ + Methyl-Succinate | cytosol | - | - | 8799296, 2094705
HPDECEm: Hydrolysis of Heptadecenoyl Coa | H2O + Trans-Delta-2-Heptadecanoyl Coenzyme A -> CoA + H+ + Trans-Delta-2-Heptadecanoic Acid | mitochondria | 3.1.2.2 | ACOT7 or ACOT8 or ACOT13 | 11755680
EIC21114TRc: Hydrolysis of Trans, Cis, Cis-2, 11, 14-Eicosatrienoyl Coenzyme A to Trans, Cis, Cis-2, 11, 14-Eicosatrienoic Acid | H2O + trans,cis,cis-2,11,14-eicosatrienoyl-CoA -> CoA + H+ + Trans,Cis,Cis-2,11,14-Eicosatrienoic Acid | cytosol | 3.1.2.2 | ACOT7 or ACOT11 or ACOT13 | 11755680
ETF: Electron Transfer Flavoprotein | FADH2 + Electron Transfer Flavoprotein Oxidized -> FAD + Electron Transfer Flavoprotein Reduced | mitochondria | - | ETFA and ETFB | 3170610, 7601336
ETFQO: Electron Transfer Flavoprotein-Ubiquinone Oxidoreductase | ubiquinone + Electron Transfer Flavoprotein Reduced -> ubiquinol + Electron Transfer Flavoprotein Oxidized | mitochondria | 1.5.5.1 | ETFDH | 10444348, 12049629
Boundary reactions, extracellular, both ways: Cis,Cis-11,14-Eicosadienoic Acid.